Enzyme classification > EC_3 hydrolases > EC_3-6 hydrolase acting on acid anhydride
Solanum tuberosum, MapMan bin assignment (Mercator4 v7, UniTato)

Identifier: 50.3.6
Parent bin: Enzyme classification > EC_3 hydrolases

Genes assigned to this bin (98):
Soltu.DM.03G021940 Sotub02g008860 Soltu.DM.03G004070 Soltu.DM.11G010420 Soltu.DM.10G002810 Soltu.DM.09G026900 Soltu.DM.02G024730 Soltu.DM.10G027780 Soltu.DM.06G002560 Soltu.DM.02G013480 Soltu.DM.03G003990 Soltu.DM.01G039750 Soltu.DM.12G002560 Soltu.DM.02G012750 Sotub04g017000 LOC102593884 Soltu.DM.11G023130 Soltu.DM.10G006980 Soltu.DM.09G029640 Soltu.DM.09G030740 Soltu.DM.01G044160 Soltu.DM.06G033440 Soltu.DM.06G030460 Soltu.DM.04G017970 Soltu.DM.06G023430
Sotub01g011420 Soltu.DM.06G014010 Soltu.DM.04G035220 Soltu.DM.05G011490 Soltu.DM.01G036110 Soltu.DM.12G002710 Soltu.DM.03G003960 Soltu.DM.01G037290 Soltu.DM.03G003950 Soltu.DM.02G021790 Soltu.DM.04G035780 Soltu.DM.01G033050 Soltu.DM.09G005400 Soltu.DM.01G035370 Soltu.DM.03G008600 Soltu.DM.03G004040 Soltu.DM.01G013790 Soltu.DM.01G032610 Soltu.DM.02G032200 Soltu.DM.11G017070 Soltu.DM.02G003940 Soltu.DM.12G002570 Soltu.DM.04G001320 PGSC0003DMG400043318 Soltu.DM.03G003930
Soltu.DM.05G020300 Soltu.DM.02G032190 Soltu.DM.06G025720 Soltu.DM.03G025650 Soltu.DM.05G002210 Sotub02g008810 Soltu.DM.03G036600 Soltu.DM.01G010240 Soltu.DM.09G013450 Soltu.DM.05G005600 Sotub03g009570 Soltu.DM.01G045740 Sotub07g014080 Soltu.DM.09G028440 Soltu.DM.12G003850 Soltu.DM.12G009570 Soltu.DM.09G028430 Soltu.DM.12G008580 Soltu.DM.09G013440 Soltu.DM.03G003980 Soltu.DM.02G011560 Soltu.DM.04G010470 Soltu.DM.11G021650 Soltu.DM.05G006800 Soltu.DM.07G013640
Soltu.DM.10G026030 Soltu.DM.02G034150 Soltu.DM.02G033550 Soltu.DM.10G018550 Soltu.DM.11G010080 Soltu.DM.10G013240 Soltu.DM.02G032950 Soltu.DM.11G006220 Soltu.DM.10G004960 Soltu.DM.11G021640 Soltu.DM.09G005410 Soltu.DM.02G006310 Soltu.DM.01G028600 Soltu.DM.06G022490 Soltu.DM.02G012440 Soltu.DM.12G019150 Soltu.DM.08G006460 Soltu.DM.05G022510 Soltu.DM.03G004080 Soltu.DM.02G024740 PGSC0003DMG400020875 Soltu.DM.02G032170 Soltu.DM.05G005380
